L-proline biosynthesis in Geodermatophilus amargosae

Class: Amino-acid biosynthesis. Proteins placed by automatic annotation (unreviewed entries).

Sub-pathway: L-glutamate 5-semialdehyde from L-glutamate
Step 1 of 2: glutamate 5-kinase (EC 2.7.2.11). Genes: proB (SAMN05660657_04424, A0A1I7CG02)
  L-glutamate + ATP = L-glutamyl 5-phosphate + ADP [RHEA:14877]
Step 2 of 2: glutamate-5-semialdehyde dehydrogenase (EC 1.2.1.41). Genes: proA (SAMN05660657_04414, A0A1I7CFQ8)
  L-glutamate 5-semialdehyde + phosphate + NADP(+) = L-glutamyl 5-phosphate + NADPH + H(+) [RHEA:19541]

Sub-pathway: L-proline from L-glutamate 5-semialdehyde
Step 1 of 1: pyrroline-5-carboxylate reductase (EC 1.5.1.2). Genes: proC (SAMN05660657_00991, A0A1I6Y7Y8)
  L-proline + NAD(+) = (S)-1-pyrroline-5-carboxylate + NADH + 2 H(+) [RHEA:14105]
  L-proline + NADP(+) = (S)-1-pyrroline-5-carboxylate + NADPH + 2 H(+) [RHEA:14109]
